# Bacterial chemotaxis - Brevibacillus laterosporus
KEGG pathway blr02030
Organism: Brevibacillus laterosporus (Prokaryotes > Bacteria > Bacilli > Brevibacillus)
The steps and any description are KEGG's general ones. This genome's genes are matched to them by orthology.
Class: Cellular Processes > Cell motility

## Interactions and regulation (reference wiring, genes placed by orthology)
  cheA/arcB activates cheY_1 and cheY/BRLA_c008150 [cheBR] by phosphorylation.
  cheY/BRLA_c008150 [cheBR] activates and inhibits mcpB_1 group (mcpB_1, mcp2, mcpB_2, mcpA_1, mcpB_3, mcpB_4, mcpA_2, mcpB_5, mcpB_6, mcpB_7, mcpB_8, BRLA_c005810 [mcp], BRLA_c009690 [mcp]) by demethylation.
  mcpB_1 group activates the complex of cheW_1/cheW_2 + cheA/arcB.
  cheY_1 acts indirectly on the complex of fliN + fliM + fliG.
  cheY_1 dissociates from cheC.
  cheC binds cheD.
  cheD activates mcpB_1 group.
  The complex of fliN + fliM + fliG acts indirectly on the complex of pomA_1/pomA_2 + motB_1/motB_2.
  cher2_1/cher2_2/BRLA_c008150 [cheBR] activates and inhibits mcpB_1 group by methylation.
  BRLA_c037140 [cheX] inhibits cheY_1 by dephosphorylation.
  fliN inhibits cheY_1 by dephosphorylation.
  D-Ribose activates rbsB_2.

## Genes
  mcpB_1 (BRLA_c005150): methyl-accepting chemotaxis protein McpB [K03406]
  BRLA_c005810: methyl-accepting chemotaxis protein [K03406]
  mcp2 (BRLA_c009670): methyl-accepting chemotaxis protein 2 [K03406]
  BRLA_c009690: hypothetical protein [K03406]
  mcpB_2 (BRLA_c013210): methyl-accepting chemotaxis protein McpB [K03406]
  mcpA_1 (BRLA_c016020): methyl-accepting chemotaxis protein McpA [K03406]
  mcpB_3 (BRLA_c016990): methyl-accepting chemotaxis protein McpB [K03406]
  mcpB_4 (BRLA_c017520): methyl-accepting chemotaxis protein McpB [K03406]
  mcpA_2 (BRLA_c037130): methyl-accepting chemotaxis protein McpA [K03406]
  mcpB_5 (BRLA_c037430): methyl-accepting chemotaxis protein McpB [K03406]
  mcpB_6 (BRLA_c045410): methyl-accepting chemotaxis protein McpB [K03406]
  mcpB_7 (BRLA_c045840): methyl-accepting chemotaxis protein McpB [K03406]
  mcpB_8 (BRLA_c046020): methyl-accepting chemotaxis protein McpB [K03406]
  rbsB_2 (BRLA_c040340): D-ribose-binding periplasmic protein precursor [K10439]
  cheA (BRLA_c032820): chemotaxis protein CheA [K03407; EC 2.7.13.3]
  arcB (BRLA_c045550): aerobic respiration control sensor protein ArcB [K03407; EC 2.7.13.3]
  cheW_1 (BRLA_c032810): chemotaxis protein CheW [K03408]
  cheW_2 (BRLA_c037620): chemotaxis protein CheW [K03408]
  cheY_1 (BRLA_c032920): chemotaxis protein CheY [K03413]
  cheC (BRLA_c032800): CheY-P phosphatase CheC [K03410]
  BRLA_c037140: hypothetical protein [K03409]
  cheY (BRLA_c032830): chemotaxis response regulator protein-glutamate methylesterase CheY [K03412; EC 3.1.1.61, 3.5.1.44]
  BRLA_c008150: sporulation kinase E [K13924; EC 2.1.1.80, 3.1.1.61]
  cheD (BRLA_c032790): chemoreceptor glutamine deamidase CheD [K03411; EC 3.5.1.44]
  cher2_1 (BRLA_c019170): chemotaxis protein methyltransferase Cher2 [K00575; EC 2.1.1.80]
  cher2_2 (BRLA_c045540): chemotaxis protein methyltransferase Cher2 [K00575; EC 2.1.1.80]
  fliG (BRLA_c033040): flagellar motor switch protein FliG [K02410]
  fliM (BRLA_c032940): flagellar motor switch protein FliM [K02416]
  fliN (BRLA_c032930): flagellar motor switch protein FliN [K02417]
  pomA_1 (BRLA_c006480): chemotaxis protein PomA [K02556]
  pomA_2 (BRLA_c043650): chemotaxis protein PomA [K02556]
  motB_1 (BRLA_c006490): chemotaxis protein MotB [K02557]
  motB_2 (BRLA_c043640): chemotaxis protein MotB [K02557]
